EMBL GEMs Segetibacter koreensis DSM 18137: Murein Biosynthesis
Organism: Segetibacter koreensis DSM 18137
10 reactions and 5 genes.
The model file names no subsystems; reactions are grouped by the subsystem or pathway that their identifiers have in BiGG, VMH, KEGG or MetaCyc, so a group may be only a fragment of its pathway.

- H2O + Two linked disacharide pentapeptide and tripeptide murein units (uncrosslinked, middle of chain) → D-Alanine + Two linked disacharide tetrapeptide and tripeptide murein units (uncrosslinked, middle of chain) in the periplasm. Murein D,D-carboxypeptidase (murein5p3p) (periplasm) (EC 3.4.16.4), encoded by WP_018611337.1.
- 2 Undecaprenyl-diphospho-N-acetylmuramoyl-(N-acetylglucosamine)-L-ala-D-glu-meso-2,6-diaminopimeloyl-D-ala-D-ala [cytosol] → 2 H+ [cytosol] + 2 Undecaprenyl diphosphate [cytosol] + Two linked disacharide pentapeptide murein units (uncrosslinked, middle of chain) [periplasm]. Murein polymerizing transglycosylase, encoded by WP_018611965.1 or WP_018614974.1.
- Two linked disacharide pentapeptide murein units (uncrosslinked, middle of chain) → D-Alanine + Two disacharide linked murein units, pentapeptide crosslinked tetrapeptide (A2pm->D-ala) (middle of chain) in the periplasm. Murein crosslinking transpeptidase 1A:(A2pm->D-ala) (periplasm), encoded by WP_018611119.1 or WP_018611965.1.
- H2O + Two disacharide linked murein units, pentapeptide crosslinked tetrapeptide (A2pm->D-ala) (middle of chain) → D-Alanine + Two disacharide linked murein units, tetrapeptide corsslinked tetrapeptide (A2pm->D-ala) (middle of chain) in the periplasm. Murein D,D-carboxypeptidase (murein5px4p) (periplasm) (EC 3.4.16.4), encoded by WP_018611337.1.
- Two linked disacharide pentapeptide murein units (uncrosslinked, middle of chain) → D-Alanyl-D-alanine + Two disacharide linked murein units, pentapeptide corsslinked tripeptide (A2pm->A2pm) (middle of chain) in the periplasm. Murein crosslinking transpeptidase 1B:(A2pm->A2pm) (periplasm), encoded by WP_018611119.1 or WP_018611965.1.
- H2O + Two linked disacharide pentapeptide murein units (uncrosslinked, middle of chain) → D-Alanine + Two linked disacharide pentapeptide and tetrapeptide murein units (uncrosslinked, middle of chain) in the periplasm. Murein D,D-carboxypeptidase (murein5p5p) (periplasm) (EC 3.4.16.4), encoded by WP_018611337.1.
- H2O + Two linked disacharide pentapeptide and tetrapeptide murein units (uncrosslinked, middle of chain) → D-Alanine + Two linked disacharide tetrapeptide murein units (uncrosslinked, middle of chain) in the periplasm. Murein D,D-carboxypeptidase (murein5p4p) (periplasm) (EC 3.4.16.4), encoded by WP_018611337.1.
- Undecaprenyl-diphospho-N-acetylmuramoyl-(N-acetylglucosamine)-L-ala-D-glu-meso-2,6-diaminopimeloyl-D-ala-D-ala [cytosol] + Two linked disacharide pentapeptide murein units (uncrosslinked, middle of chain) [periplasm] → H+ [cytosol] + Undecaprenyl diphosphate [cytosol] + Three linked disacharide pentapeptide murein units (uncrosslinked, middle of chain) [periplasm]. Murein polymerizing transglycosylase 2 (three linked units), encoded by WP_018611965.1 or WP_018616071.1.
- Three linked disacharide pentapeptide murein units (uncrosslinked, middle of chain) → 2 D-Alanine + Three disacharide linked murein units (pentapeptide crosslinked tetrapeptide (A2pm->D-ala) tetrapeptide corsslinked tetrapeptide (A2pm->D-ala)) (middle of chain) in the periplasm. Murein crosslinking transpeptidase 1A:(A2pm->D-ala) (periplasm), encoded by WP_018611119.1 or WP_018611965.1.
- H2O + Three disacharide linked murein units (pentapeptide crosslinked tetrapeptide (A2pm->D-ala) tetrapeptide corsslinked tetrapeptide (A2pm->D-ala)) (middle of chain) → D-Alanine + Three disacharide linked murein units (tetrapeptide crosslinked tetrapeptide (A2pm->D-ala) & tetrapeptide corsslinked tetrapeptide (A2pm->D-ala)) (middle of chain) in the periplasm. Murein D,D-carboxypeptidase (murein5px4px4p) (periplasm) (EC 3.4.16.4), encoded by WP_018611337.1.